Organism: Myotis myotis. Proteins placed by automatic annotation (unreviewed entries).

Member: phosphatidylinositol-4,5-bisphosphate 3-kinase (EC 2.7.1.153). Genes: mMyoMyo1_015198 (A0A7J8A044)
  a 1,2-diacyl-sn-glycero-3-phospho-(1D-myo-inositol-4,5-bisphosphate) + ATP = a 1,2-diacyl-sn-glycero-3-phospho-(1D-myo-inositol-3,4,5-trisphosphate) + ADP + H(+) [RHEA:21292]
Member: phosphatidylinositol-4,5-bisphosphate 3-kinase (EC 2.7.1.153); non-specific serine/threonine protein kinase (EC 2.7.11.1); phosphatidylinositol 3-kinase (EC 2.7.1.137); phosphatidylinositol-4-phosphate 3-kinase (EC 2.7.1.154). Genes: mMyoMyo1_015199 (A0A7J7V4N9)
  a 1,2-diacyl-sn-glycero-3-phospho-(1D-myo-inositol-4,5-bisphosphate) + ATP = a 1,2-diacyl-sn-glycero-3-phospho-(1D-myo-inositol-3,4,5-trisphosphate) + ADP + H(+) [RHEA:21292]
  L-seryl-[protein] + ATP = O-phospho-L-seryl-[protein] + ADP + H(+) [RHEA:17989]
  a 1,2-diacyl-sn-glycero-3-phospho-(1D-myo-inositol) + ATP = a 1,2-diacyl-sn-glycero-3-phospho-(1D-myo-inositol-3-phosphate) + ADP + H(+) [RHEA:12709]
  a 1,2-diacyl-sn-glycero-3-phospho-(1D-myo-inositol 4-phosphate) + ATP = a 1,2-diacyl-sn-glycero-3-phospho-(1D-myo-inositol-3,4-bisphosphate) + ADP + H(+) [RHEA:18373]
Member: phosphatidylinositol-4,5-bisphosphate 3-kinase (EC 2.7.1.153); non-specific serine/threonine protein kinase (EC 2.7.11.1); phosphatidylinositol 3-kinase (EC 2.7.1.137). Genes: mMyoMyo1_015196 (A0A7J8A0A7)
  a 1,2-diacyl-sn-glycero-3-phospho-(1D-myo-inositol-4,5-bisphosphate) + ATP = a 1,2-diacyl-sn-glycero-3-phospho-(1D-myo-inositol-3,4,5-trisphosphate) + ADP + H(+) [RHEA:21292]
  L-seryl-[protein] + ATP = O-phospho-L-seryl-[protein] + ADP + H(+) [RHEA:17989]
  a 1,2-diacyl-sn-glycero-3-phospho-(1D-myo-inositol) + ATP = a 1,2-diacyl-sn-glycero-3-phospho-(1D-myo-inositol-3-phosphate) + ADP + H(+) [RHEA:12709]
  1-octadecanoyl-2-(5Z,8Z,11Z,14Z)-eicosatetraenoyl-sn-glycero-3-phospho-1D-myo-inositol 4,5-bisphosphate + ATP = 1-octadecanoyl-2-(5Z,8Z,11Z,14Z-eicosatetraenoyl)-sn-glycero-3-phospho-(1D-myo-inositol 3,4,5-triphosphate) + ADP + H(+) [RHEA:43396]
  1,2-dioctanoyl-sn-glycero-3-phospho-(1D-myo-inositol-4,5-bisphosphate) + ATP = 1,2-dioctanoyl-sn-glycero-3-phospho-(1D-myo-inositol-3,4,5-trisphosphate) + ADP + H(+) [RHEA:55632]
Member: phosphatidylinositol-4,5-bisphosphate 3-kinase (EC 2.7.1.153); non-specific serine/threonine protein kinase (EC 2.7.11.1). Genes: mMyoMyo1_015197 (A0A7J7UE06)
  a 1,2-diacyl-sn-glycero-3-phospho-(1D-myo-inositol-4,5-bisphosphate) + ATP = a 1,2-diacyl-sn-glycero-3-phospho-(1D-myo-inositol-3,4,5-trisphosphate) + ADP + H(+) [RHEA:21292]
  L-seryl-[protein] + ATP = O-phospho-L-seryl-[protein] + ADP + H(+) [RHEA:17989]
  1-octadecanoyl-2-(5Z,8Z,11Z,14Z)-eicosatetraenoyl-sn-glycero-3-phospho-1D-myo-inositol 4,5-bisphosphate + ATP = 1-octadecanoyl-2-(5Z,8Z,11Z,14Z-eicosatetraenoyl)-sn-glycero-3-phospho-(1D-myo-inositol 3,4,5-triphosphate) + ADP + H(+) [RHEA:43396]
Member: phosphatidylinositol-4,5-bisphosphate 3-kinase (EC 2.7.1.153). Genes: mMyoMyo1_015197 (A0A7J7UDP8)
  a 1,2-diacyl-sn-glycero-3-phospho-(1D-myo-inositol-4,5-bisphosphate) + ATP = a 1,2-diacyl-sn-glycero-3-phospho-(1D-myo-inositol-3,4,5-trisphosphate) + ADP + H(+) [RHEA:21292]
  1-octadecanoyl-2-(5Z,8Z,11Z,14Z)-eicosatetraenoyl-sn-glycero-3-phospho-1D-myo-inositol 4,5-bisphosphate + ATP = 1-octadecanoyl-2-(5Z,8Z,11Z,14Z-eicosatetraenoyl)-sn-glycero-3-phospho-(1D-myo-inositol 3,4,5-triphosphate) + ADP + H(+) [RHEA:43396]
Member: phosphatidylinositol-4,5-bisphosphate 3-kinase (EC 2.7.1.153); phosphatidylinositol 3-kinase (EC 2.7.1.137). Genes: mMyoMyo1_015198 (A0A7J8A031)
  a 1,2-diacyl-sn-glycero-3-phospho-(1D-myo-inositol-4,5-bisphosphate) + ATP = a 1,2-diacyl-sn-glycero-3-phospho-(1D-myo-inositol-3,4,5-trisphosphate) + ADP + H(+) [RHEA:21292]
  1-octadecanoyl-2-(5Z,8Z,11Z,14Z)-eicosatetraenoyl-sn-glycero-3-phospho-1D-myo-inositol 4,5-bisphosphate + ATP = 1-octadecanoyl-2-(5Z,8Z,11Z,14Z-eicosatetraenoyl)-sn-glycero-3-phospho-(1D-myo-inositol 3,4,5-triphosphate) + ADP + H(+) [RHEA:43396]
  a 1,2-diacyl-sn-glycero-3-phospho-(1D-myo-inositol) + ATP = a 1,2-diacyl-sn-glycero-3-phospho-(1D-myo-inositol-3-phosphate) + ADP + H(+) [RHEA:12709]

Pathway: phosphatidylinositol phosphate biosynthesis (phospholipid metabolism) in Myotis myotis.
